A KEGG organism pathway
Organism: Bacillus halotolerans (Prokaryotes > Bacteria > Bacilli > Bacillus)
Genes are placed on KEGG's reference pathway by orthology. The organism may not use every step.
Only part of this genome's gene assignments is listed here.

Reactions
  UDP-glucose <=> UDP-glucuronate. UDP-glucose + H2O + 2 NAD+ <=> UDP-glucuronate + 2 NADH + 2 H+ (R00286, EC 1.1.1.22). Catalysed by UDPglucose 6-dehydrogenase: DIC78_13305.
  D-Xylulose <=> D-Xylulose 5-phosphate. ATP + D-Xylulose <=> ADP + D-Xylulose 5-phosphate (R01639, EC 2.7.1.17). Catalysed by xylulokinase: xylB (DIC78_21270).
  D-Glucose 1-phosphate => UDP-glucose. UTP + D-Glucose 1-phosphate <=> Diphosphate + UDP-glucose (R00289, EC 2.7.7.9). Catalysed by UTP--glucose-1-phosphate uridylyltransferase: galU (DIC78_13240).
  D-Mannonate <=> 2-Dehydro-3-deoxy-D-gluconate. D-Mannonate <=> 2-Dehydro-3-deoxy-D-gluconate + H2O (R05606, EC 4.2.1.8). Catalysed by mannonate dehydratase: uxuA (DIC78_03315).
  L-Xylulose <=> L-Xylulose 1-phosphate. ATP + L-Xylulose <=> ADP + L-Xylulose 1-phosphate (R01902, EC 2.7.1.5). Catalysed by rhamnulokinase: rhaB (DIC78_15615).
  D-Xylose <=> D-Xylulose (R01432, EC 5.3.1.5). Catalysed by xylose isomerase: xylA (DIC78_21265).
  D-Ribulose <=> D-Ribulose 5-phosphate. ATP + D-Ribulose <=> ADP + D-Ribulose 5-phosphate (R01526, EC 2.7.1.16). Catalysed by L-ribulokinase: araB (DIC78_17215).
  L-Ribulose <=> L-Ribulose 5-phosphate. ATP + L-Ribulose <=> ADP + L-Ribulose 5-phosphate (R02439, EC 2.7.1.16). Catalysed by L-ribulokinase: araB.
  L-Ribulose 5-phosphate <=> D-Xylulose 5-phosphate (R05850, EC 5.1.3.4). Catalysed by L-ribulose-5-phosphate 4-epimerase: araD (DIC78_17220).

This pathway is Pentose and glucuronate interconversions - Bacillus halotolerans.
KEGG pathway bht00040
Class: Metabolism > Carbohydrate metabolism
